7-cyano-7-deazaguanine biosynthesis in Campylobacter sputorum subsp. sputorum

Class: Purine metabolism. Proteins placed by automatic annotation (unreviewed entries).

Member: 6-carboxytetrahydropterin synthase (EC 4.1.2.50). Genes: NCTC12475_00822 (A0A381DJ14)
  7,8-dihydroneopterin 3'-triphosphate + H2O = 6-carboxy-5,6,7,8-tetrahydropterin + triphosphate + acetaldehyde + 2 H(+) [RHEA:27966]
Member: 7-carboxy-7-deazaguanine synthase (EC 4.3.99.3). Genes: queE (NCTC12475_00823, A0A381DIY0)
  6-carboxy-5,6,7,8-tetrahydropterin + H(+) = 7-carboxy-7-carbaguanine + NH4(+) [RHEA:27974]
Member: 7-cyano-7-deazaguanine synthase (EC 6.3.4.20). Genes: queC (NCTC12475_01537, A0A381DL46)
  7-carboxy-7-carbaguanine + NH4(+) + 2 ATP = 7-cyano-7-carbaguanine + 2 AMP + 2 diphosphate + 2 H(+) [RHEA:27982]
